# Nucleotide excision repair - Oerskovia sp. KBS0722
KEGG pathway oek03420
Organism: Oerskovia sp. KBS0722 (Prokaryotes > Bacteria > Actinomycetota > Oerskovia)
Derived from the reference map by orthology, which does not show that the pathway is active here.
Class: Genetic Information Processing > Replication and repair

[Genes]
mfd (FFI11_018785): transcription-repair coupling factor [K03723; EC 5.6.2.4]
uvrA (FFI11_013030): excinuclease ABC subunit UvrA [K03701]
uvrB (FFI11_013000): excinuclease ABC subunit UvrB [K03702]
uvrC (FFI11_013040): excinuclease ABC subunit UvrC [K03703]
pcrA (FFI11_009115): DNA helicase PcrA [K03657; EC 5.6.2.4]
FFI11_009535: ATP-dependent helicase [K03657; EC 5.6.2.4]
FFI11_009570: ATP-dependent DNA helicase UvrD2 [K03657; EC 5.6.2.4]
polA (FFI11_012945): DNA polymerase I [K02335; EC 2.7.7.7]
ligA (FFI11_017340): NAD-dependent DNA ligase LigA [K01972; EC 6.5.1.2]
FFI11_000080: DEAD/DEAH box helicase [K10843; EC 5.6.2.4]
